A KEGG organism pathway
Organism: Caloenas nicobarica (Nicobar pigeon) (Eukaryotes > Animals > Birds > other Neoaves)
Genes are placed on KEGG's reference pathway by orthology. The organism may not use every step.
Only part of this genome's gene assignments is listed here.

Reaction sequence 1
(1) Palmitoyl-CoA => trans-Hexadec-2-enoyl-CoA. Palmitoyl-CoA + FAD <=> trans-Hexadec-2-enoyl-CoA + FADH2 (R01279, EC 1.3.3.6, 1.3.8.7, 1.3.8.8). Catalysed by acyl-CoA oxidase: ACOX3 (135988057), ACOX1 (135996001); acyl-CoA dehydrogenase: ACADM (136001513); long-chain-acyl-CoA dehydrogenase: ACADL (135990341).
(2) trans-Hexadec-2-enoyl-CoA <=> (S)-3-Hydroxyhexadecanoyl-CoA. (S)-3-Hydroxyhexadecanoyl-CoA <=> trans-Hexadec-2-enoyl-CoA + H2O (R04738, EC 4.2.1.17). Catalysed by enoyl-CoA hydratase: ECHS1 (135990638); enoyl-CoA hydratase / 3-hydroxyacyl-CoA dehydrogenase / 3,2-trans-enoyl-CoA isomerase: EHHADH (135991437); enoyl-CoA hydratase / long-chain 3-hydroxyacyl-CoA dehydrogenase: HADHA (135986775).
(3) (S)-3-Hydroxyhexadecanoyl-CoA <=> 3-Oxopalmitoyl-CoA. (S)-3-Hydroxyhexadecanoyl-CoA + NAD+ <=> 3-Oxopalmitoyl-CoA + NADH + H+ (R04737, EC 1.1.1.211, 1.1.1.35). Catalysed by 3-hydroxyacyl-CoA dehydrogenase: HADH (135988126); enoyl-CoA hydratase / 3-hydroxyacyl-CoA dehydrogenase / 3,2-trans-enoyl-CoA isomerase: EHHADH; enoyl-CoA hydratase / long-chain 3-hydroxyacyl-CoA dehydrogenase: HADHA.
(4) 3-Oxopalmitoyl-CoA <=> Tetradecanoyl-CoA + Acetyl-CoA. Tetradecanoyl-CoA + Acetyl-CoA <=> CoA + 3-Oxopalmitoyl-CoA (R03991, EC 2.3.1.16). Catalysed by acetyl-CoA acyltransferase 2: ACAA2 (136002232); acetyl-CoA acyltransferase: HADHB (135986742); acetyl-CoA acyltransferase 1: ACAA1 (135984895).
(5) Tetradecanoyl-CoA => trans-Tetradec-2-enoyl-CoA. Tetradecanoyl-CoA + FAD <=> trans-Tetradec-2-enoyl-CoA + FADH2 (R03990, EC 1.3.3.6, 1.3.8.7, 1.3.8.8). Catalysed by acyl-CoA oxidase: ACOX3, ACOX1; acyl-CoA dehydrogenase: ACADM; long-chain-acyl-CoA dehydrogenase: ACADL.
(6) trans-Tetradec-2-enoyl-CoA <=> (S)-3-Hydroxytetradecanoyl-CoA. (S)-3-Hydroxytetradecanoyl-CoA <=> trans-Tetradec-2-enoyl-CoA + H2O (R04740, EC 4.2.1.17). Catalysed by enoyl-CoA hydratase: ECHS1; enoyl-CoA hydratase / 3-hydroxyacyl-CoA dehydrogenase / 3,2-trans-enoyl-CoA isomerase: EHHADH; enoyl-CoA hydratase / long-chain 3-hydroxyacyl-CoA dehydrogenase: HADHA.
(7) (S)-3-Hydroxytetradecanoyl-CoA <=> 3-Oxotetradecanoyl-CoA. (S)-3-Hydroxytetradecanoyl-CoA + NAD+ <=> 3-Oxotetradecanoyl-CoA + NADH (R04739, EC 1.1.1.211, 1.1.1.35). Catalysed by 3-hydroxyacyl-CoA dehydrogenase: HADH; enoyl-CoA hydratase / 3-hydroxyacyl-CoA dehydrogenase / 3,2-trans-enoyl-CoA isomerase: EHHADH; enoyl-CoA hydratase / long-chain 3-hydroxyacyl-CoA dehydrogenase: HADHA.
(8) 3-Oxotetradecanoyl-CoA <=> Lauroyl-CoA + Acetyl-CoA. Lauroyl-CoA + Acetyl-CoA <=> CoA + 3-Oxotetradecanoyl-CoA (R03858, EC 2.3.1.16). Catalysed by acetyl-CoA acyltransferase 2: ACAA2; acetyl-CoA acyltransferase: HADHB; acetyl-CoA acyltransferase 1: ACAA1.
(9) Lauroyl-CoA => 2-trans-Dodecenoyl-CoA. Lauroyl-CoA + FAD <=> 2-trans-Dodecenoyl-CoA + FADH2 (R03857, EC 1.3.3.6, 1.3.8.7, 1.3.8.8). Catalysed by acyl-CoA oxidase: ACOX3, ACOX1; acyl-CoA dehydrogenase: ACADM; long-chain-acyl-CoA dehydrogenase: ACADL.
(10) 2-trans-Dodecenoyl-CoA <=> (S)-3-Hydroxydodecanoyl-CoA. (S)-3-Hydroxydodecanoyl-CoA <=> 2-trans-Dodecenoyl-CoA + H2O (R04170, EC 4.2.1.17). Catalysed by enoyl-CoA hydratase: ECHS1; enoyl-CoA hydratase / 3-hydroxyacyl-CoA dehydrogenase / 3,2-trans-enoyl-CoA isomerase: EHHADH; enoyl-CoA hydratase / long-chain 3-hydroxyacyl-CoA dehydrogenase: HADHA.
(11) (S)-3-Hydroxydodecanoyl-CoA <=> 3-Oxododecanoyl-CoA. (S)-3-Hydroxydodecanoyl-CoA + NAD+ <=> 3-Oxododecanoyl-CoA + NADH + H+ (R04741, EC 1.1.1.211, 1.1.1.35). Catalysed by 3-hydroxyacyl-CoA dehydrogenase: HADH; enoyl-CoA hydratase / 3-hydroxyacyl-CoA dehydrogenase / 3,2-trans-enoyl-CoA isomerase: EHHADH; enoyl-CoA hydratase / long-chain 3-hydroxyacyl-CoA dehydrogenase: HADHA.
(12) 3-Oxododecanoyl-CoA <=> Decanoyl-CoA + Acetyl-CoA. Decanoyl-CoA + Acetyl-CoA <=> CoA + 3-Oxododecanoyl-CoA (R04742, EC 2.3.1.16). Catalysed by acetyl-CoA acyltransferase 2: ACAA2; acetyl-CoA acyltransferase: HADHB; acetyl-CoA acyltransferase 1: ACAA1.
(13) Decanoyl-CoA => trans-Dec-2-enoyl-CoA. Decanoyl-CoA + FAD <=> trans-Dec-2-enoyl-CoA + FADH2 (R04754, EC 1.3.3.6, 1.3.8.7, 1.3.8.8). Catalysed by acyl-CoA oxidase: ACOX3, ACOX1; acyl-CoA dehydrogenase: ACADM; long-chain-acyl-CoA dehydrogenase: ACADL.
(14) trans-Dec-2-enoyl-CoA <=> (S)-Hydroxydecanoyl-CoA. (S)-Hydroxydecanoyl-CoA <=> trans-Dec-2-enoyl-CoA + H2O (R04744, EC 4.2.1.17). Catalysed by enoyl-CoA hydratase: ECHS1; enoyl-CoA hydratase / 3-hydroxyacyl-CoA dehydrogenase / 3,2-trans-enoyl-CoA isomerase: EHHADH; enoyl-CoA hydratase / long-chain 3-hydroxyacyl-CoA dehydrogenase: HADHA.
(15) (S)-Hydroxydecanoyl-CoA <=> 3-Oxodecanoyl-CoA. (S)-Hydroxydecanoyl-CoA + NAD+ <=> 3-Oxodecanoyl-CoA + NADH + H+ (R04743, EC 1.1.1.211, 1.1.1.35). Catalysed by 3-hydroxyacyl-CoA dehydrogenase: HADH; enoyl-CoA hydratase / 3-hydroxyacyl-CoA dehydrogenase / 3,2-trans-enoyl-CoA isomerase: EHHADH; enoyl-CoA hydratase / long-chain 3-hydroxyacyl-CoA dehydrogenase: HADHA.
(16) 3-Oxodecanoyl-CoA <=> Octanoyl-CoA + Acetyl-CoA. Octanoyl-CoA + Acetyl-CoA <=> CoA + 3-Oxodecanoyl-CoA (R03778, EC 2.3.1.16). Catalysed by acetyl-CoA acyltransferase 2: ACAA2; acetyl-CoA acyltransferase: HADHB; acetyl-CoA acyltransferase 1: ACAA1.
(17) Octanoyl-CoA => trans-Oct-2-enoyl-CoA. Octanoyl-CoA + FAD <=> trans-Oct-2-enoyl-CoA + FADH2 (R03777, EC 1.3.3.6, 1.3.8.7, 1.3.8.8). Catalysed by acyl-CoA oxidase: ACOX3, ACOX1; acyl-CoA dehydrogenase: ACADM; long-chain-acyl-CoA dehydrogenase: ACADL.
(18) trans-Oct-2-enoyl-CoA <=> (S)-3-Hydroxyoctanoyl-CoA. (S)-3-Hydroxyoctanoyl-CoA <=> trans-Oct-2-enoyl-CoA + H2O (R04746, EC 4.2.1.17). Catalysed by enoyl-CoA hydratase: ECHS1; enoyl-CoA hydratase / 3-hydroxyacyl-CoA dehydrogenase / 3,2-trans-enoyl-CoA isomerase: EHHADH; enoyl-CoA hydratase / long-chain 3-hydroxyacyl-CoA dehydrogenase: HADHA.
(19) (S)-3-Hydroxyoctanoyl-CoA <=> 3-Oxooctanoyl-CoA. (S)-3-Hydroxyoctanoyl-CoA + NAD+ <=> 3-Oxooctanoyl-CoA + NADH + H+ (R04745, EC 1.1.1.211, 1.1.1.35). Catalysed by 3-hydroxyacyl-CoA dehydrogenase: HADH; enoyl-CoA hydratase / 3-hydroxyacyl-CoA dehydrogenase / 3,2-trans-enoyl-CoA isomerase: EHHADH; enoyl-CoA hydratase / long-chain 3-hydroxyacyl-CoA dehydrogenase: HADHA.
(20) 3-Oxooctanoyl-CoA <=> Hexanoyl-CoA + Acetyl-CoA. Hexanoyl-CoA + Acetyl-CoA <=> CoA + 3-Oxooctanoyl-CoA (R04747, EC 2.3.1.16). Catalysed by acetyl-CoA acyltransferase 2: ACAA2; acetyl-CoA acyltransferase: HADHB; acetyl-CoA acyltransferase 1: ACAA1.
(21) Hexanoyl-CoA => trans-Hex-2-enoyl-CoA. Hexanoyl-CoA + FAD <=> trans-Hex-2-enoyl-CoA + FADH2 (R04751, EC 1.3.3.6, 1.3.8.1, 1.3.8.5, 1.3.8.7, 1.3.8.8). Catalysed by acyl-CoA oxidase: ACOX3, ACOX1; butyryl-CoA dehydrogenase: ACADS (135995386); acyl-CoA dehydrogenase: ACADM; long-chain-acyl-CoA dehydrogenase: ACADL; short-chain 2-methylacyl-CoA dehydrogenase: ACADSB (135990750).
(22) trans-Hex-2-enoyl-CoA <=> (S)-Hydroxyhexanoyl-CoA. (S)-Hydroxyhexanoyl-CoA <=> trans-Hex-2-enoyl-CoA + H2O (R04749, EC 4.2.1.17). Catalysed by enoyl-CoA hydratase: ECHS1; enoyl-CoA hydratase / 3-hydroxyacyl-CoA dehydrogenase / 3,2-trans-enoyl-CoA isomerase: EHHADH; enoyl-CoA hydratase / long-chain 3-hydroxyacyl-CoA dehydrogenase: HADHA.
(23) (S)-Hydroxyhexanoyl-CoA <=> 3-Oxohexanoyl-CoA. (S)-Hydroxyhexanoyl-CoA + NAD+ <=> 3-Oxohexanoyl-CoA + NADH + H+ (R04748, EC 1.1.1.211, 1.1.1.35). Catalysed by 3-hydroxyacyl-CoA dehydrogenase: HADH; enoyl-CoA hydratase / 3-hydroxyacyl-CoA dehydrogenase / 3,2-trans-enoyl-CoA isomerase: EHHADH; enoyl-CoA hydratase / long-chain 3-hydroxyacyl-CoA dehydrogenase: HADHA.
(24) 3-Oxohexanoyl-CoA <=> Butanoyl-CoA + Acetyl-CoA. Acetyl-CoA + Butanoyl-CoA <=> CoA + 3-Oxohexanoyl-CoA (R01177, EC 2.3.1.16, 2.3.1.9). Catalysed by acetyl-CoA C-acetyltransferase: ACAT1 (135985731), ACAT2 (135986896); acetyl-CoA acyltransferase 2: ACAA2; acetyl-CoA acyltransferase: HADHB; acetyl-CoA acyltransferase 1: ACAA1.
(25) Butanoyl-CoA => Crotonoyl-CoA. Butanoyl-CoA + FAD <=> FADH2 + Crotonoyl-CoA (R01175, EC 1.3.3.6, 1.3.8.1, 1.3.8.7). Catalysed by acyl-CoA oxidase: ACOX3, ACOX1; butyryl-CoA dehydrogenase: ACADS; acyl-CoA dehydrogenase: ACADM; short-chain 2-methylacyl-CoA dehydrogenase: ACADSB.
(26) Crotonoyl-CoA <=> (S)-3-Hydroxybutanoyl-CoA. (S)-3-Hydroxybutanoyl-CoA <=> Crotonoyl-CoA + H2O (R03026, EC 4.2.1.17). Catalysed by enoyl-CoA hydratase: ECHS1; enoyl-CoA hydratase / 3-hydroxyacyl-CoA dehydrogenase / 3,2-trans-enoyl-CoA isomerase: EHHADH; enoyl-CoA hydratase / long-chain 3-hydroxyacyl-CoA dehydrogenase: HADHA.
(27) (S)-3-Hydroxybutanoyl-CoA <=> Acetoacetyl-CoA. (S)-3-Hydroxybutanoyl-CoA + NAD+ <=> Acetoacetyl-CoA + NADH + H+ (R01975, EC 1.1.1.35). Catalysed by 3-hydroxyacyl-CoA dehydrogenase: HADH; enoyl-CoA hydratase / 3-hydroxyacyl-CoA dehydrogenase / 3,2-trans-enoyl-CoA isomerase: EHHADH.
(28) Acetoacetyl-CoA <=> Acetyl-CoA. 2 Acetyl-CoA <=> CoA + Acetoacetyl-CoA (R00238, EC 2.3.1.16, 2.3.1.9). Catalysed by acetyl-CoA C-acetyltransferase: ACAT1, ACAT2; acetyl-CoA acyltransferase 2: ACAA2; acetyl-CoA acyltransferase: HADHB; acetyl-CoA acyltransferase 1: ACAA1.

Further reactions
  Hexadecanoic acid <=> Palmitoyl-CoA. ATP + Hexadecanoic acid + CoA <=> AMP + Palmitoyl-CoA + Diphosphate (R01280, EC 6.2.1.3). Catalysed by long-chain-fatty-acid---CoA ligase: ACSL1 (135988687), ACSL5 (135990660), ACSL3 (135991636), ACSL4 (135993307), ACSL6 (135993775); long-chain-fatty-acid---CoA ligase: ACSBG1 (135992733), ACSBG2 (135999065).
  L-Palmitoylcarnitine => Palmitoyl-CoA. Palmitoyl-CoA + L-Carnitine <=> CoA + L-Palmitoylcarnitine (R01923, EC 2.3.1.21). Catalysed by carnitine O-palmitoyltransferase 1, liver isoform: CPT1A (135988945); carnitine O-palmitoyltransferase 2: CPT2 (136001480); carnitine O-palmitoyltransferase 1, muscle isoform: CPT1B (135985991).
  cis,cis-3,6-Dodecadienoyl-CoA <=> trans,cis-Lauro-2,6-dienoyl-CoA (R04756, EC 5.3.3.8). Catalysed by enoyl-CoA hydratase / 3-hydroxyacyl-CoA dehydrogenase / 3,2-trans-enoyl-CoA isomerase: EHHADH.
  Primary alcohol <=> Aldehyde. Primary alcohol + NAD+ <=> Aldehyde + NADH + H+ (R00623, EC 1.1.1.1). Catalysed by S-(hydroxymethyl)glutathione dehydrogenase / alcohol dehydrogenase: 135988123; alcohol dehydrogenase 1/7: 135987898, 135987917.
  Aldehyde <=> Fatty acid. Aldehyde + NAD+ + H2O <=> Fatty acid + NADH + H+ (R00631, EC 1.2.1.3). Catalysed by aldehyde dehydrogenase family 9 member A1: ALDH9A1 (135996765); aldehyde dehydrogenase family 7 member A1: ALDH7A1 (136001938).
  Fatty acid => omega-Hydroxy fatty acid. Fatty acid + Oxygen + [Reduced NADPH---hemoprotein reductase] <=> omega-Hydroxy fatty acid + [Oxidized NADPH---hemoprotein reductase] + H2O (R01348, EC 1.14.14.80). Catalysed by long-chain fatty acid omega-monooxygenase: 135988182.

This pathway is Fatty acid degradation - Caloenas nicobarica (Nicobar pigeon).
KEGG pathway cnic00071
Class: Metabolism > Lipid metabolism

Modules complete in this genome
  beta-Oxidation, acyl-CoA synthesis (M00086)
  beta-Oxidation (M00087)
